Organism: Helianthus annuus
Source: MapMan bin assignment (PLAZA 5.0)

Genes assigned to this bin (8):
HanXRQChr14g0453441, HanXRQChr08g0225931, HanXRQChr12g0370381, HanXRQChr15g0465341, HanXRQChr07g0200931, HanXRQChr01g0027331, HanXRQChr14g0460851, HanXRQChr08g0219331

MapMan bin: Multi-process regulation > circadian clock system > time-of-day-dependent expressed repressor (PRR)
Identifier: 27.1.4
Parent bin: Multi-process regulation > circadian clock system
